A KEGG organism pathway
Organism: Roseateles amylovorans (Prokaryotes > Bacteria > Betaproteobacteria > Roseateles)
Projected from a reference pathway through KEGG orthologs, so not all of it need apply to this organism.
Only part of this genome's gene assignments is listed here.

Reaction sequence 1 (genes listed for only part of it)
1) GTP => 2,5-Diamino-6-(5-phospho-D-ribosylamino)pyrimidin-4(3H)-one. GTP + 4 H2O <=> Formate + 2,5-Diamino-6-(5-phospho-D-ribosylamino)pyrimidin-4(3H)-one + 2 Orthophosphate (R00425, EC 3.5.4.25). Catalysed by GTP cyclohydrolase II: ribA (N4261_25710); 3,4-dihydroxy 2-butanone 4-phosphate synthase / GTP cyclohydrolase II: ribBA (N4261_10675).
2) 2,5-Diamino-6-(5-phospho-D-ribosylamino)pyrimidin-4(3H)-one => 5-Amino-6-(5'-phosphoribosylamino)uracil. 2,5-Diamino-6-(5-phospho-D-ribosylamino)pyrimidin-4(3H)-one + H2O <=> 5-Amino-6-(5'-phosphoribosylamino)uracil + Ammonia (R03459, EC 3.5.4.26). Catalysed by diaminohydroxyphosphoribosylaminopyrimidine deaminase / 5-amino-6-(5-phosphoribosylamino)uracil reductase: ribD (N4261_10680).
3) 5-Amino-6-(5'-phosphoribosylamino)uracil => 5-Amino-6-(5'-phospho-D-ribitylamino)uracil. 5-Amino-6-(5'-phospho-D-ribitylamino)uracil + NADP+ <=> 5-Amino-6-(5'-phosphoribosylamino)uracil + NADPH + H+ (R03458, EC 1.1.1.193). Catalysed by diaminohydroxyphosphoribosylaminopyrimidine deaminase / 5-amino-6-(5-phosphoribosylamino)uracil reductase: ribD.
4) 5-Amino-6-(5'-phospho-D-ribitylamino)uracil => 5-Amino-6-(1-D-ribitylamino)uracil. Reaction R07280.
5) New starting compound: D-Ribulose 5-phosphate => L-3,4-Dihydroxybutan-2-one 4-phosphate. D-Ribulose 5-phosphate <=> L-3,4-Dihydroxybutan-2-one 4-phosphate + Formate (R07281, EC 4.1.99.12). Catalysed by 3,4-dihydroxy 2-butanone 4-phosphate synthase / GTP cyclohydrolase II: ribBA.
6) 5-Amino-6-(1-D-ribitylamino)uracil + L-3,4-Dihydroxybutan-2-one 4-phosphate => 6,7-Dimethyl-8-(D-ribityl)lumazine. 5-Amino-6-(1-D-ribitylamino)uracil + L-3,4-Dihydroxybutan-2-one 4-phosphate <=> 6,7-Dimethyl-8-(D-ribityl)lumazine + 2 H2O + Orthophosphate (R04457, EC 2.5.1.78). Catalysed by 6,7-dimethyl-8-ribityllumazine synthase: ribH (N4261_10670).
7) 6,7-Dimethyl-8-(D-ribityl)lumazine => Riboflavin. 2 6,7-Dimethyl-8-(D-ribityl)lumazine <=> Riboflavin + 5-Amino-6-(1-D-ribitylamino)uracil (R00066, EC 2.5.1.9). Catalysed by riboflavin synthase: N4261_09785.
8) Riboflavin => FMN. ATP + Riboflavin <=> ADP + FMN (R00549, EC 2.7.1.26). Catalysed by riboflavin kinase / FMN adenylyltransferase: N4261_11590.
9) FMN => FAD. ATP + FMN <=> Diphosphate + FAD (R00161, EC 2.7.7.2). Catalysed by riboflavin kinase / FMN adenylyltransferase: N4261_11590.

Further reactions
- Reduced FMN => Dimethylbenzimidazole. Reduced FMN + Oxygen <=> Dimethylbenzimidazole + D-Erythrose 4-phosphate + H2O (R09083, EC 1.13.11.79). Catalysed by 5,6-dimethylbenzimidazole synthase: bluB (N4261_21040).
- Dimethylallyl phosphate + Reduced FMN => Prenylated FMNH2. Dimethylallyl phosphate + Reduced FMN <=> Prenylated FMNH2 + Orthophosphate (R11225, EC 2.5.1.129). Catalysed by flavin prenyltransferase: N4261_22720.
- FMN => Reduced FMN. Reduced FMN + NADP+ <=> FMN + NADPH + H+ (R05706, EC 1.5.1.38). Catalysed by FMN reductase: ssuE (N4261_15980).
- Dimethylallyl diphosphate => Dimethylallyl phosphate. Dimethylallyl diphosphate + H2O <=> Dimethylallyl phosphate + Orthophosphate (R12896, EC 3.6.1.-). Catalysed by ADP-ribose diphosphatase: N4261_14645.

This pathway is Riboflavin metabolism - Roseateles amylovorans.
KEGG pathway roi00740
Class: Metabolism > Metabolism of cofactors and vitamins
